AGORA2 Citrobacter koseri FDAARGOS 164: Glycine, serine, alanine, and threonine metabolism
Organism: Citrobacter koseri FDAARGOS 164
22 reactions and 25 genes.

1. aspartate kinase, irreversible
   L-aspartate + ATP => 4-Phospho-L-aspartate + ADP  (cytosol)
   Genes: Citrobacter_koseri_FDAARGOS_164__.RAST.CDS.1859 or Citrobacter_koseri_FDAARGOS_164__.RAST.CDS.2390 or Citrobacter_koseri_FDAARGOS_164__.RAST.CDS.1931

2. aspartate-semialdehyde dehydrogenase, EC 1.2.1.11
   L-Aspartate 4-semialdehyde + NADP+ + phosphate <=> 4-Phospho-L-aspartate + H+ + NADPH  (cytosol)
   Genes: Citrobacter_koseri_FDAARGOS_164__.RAST.CDS.1347

3. Choline sulfate sulfohydrolase, EC 3.1.6.6
   Choline sulfate + H2O => Choline + H+ + sulfate  (cytosol)
   Genes: Citrobacter_koseri_FDAARGOS_164__.RAST.CDS.1623

4. choline dehydrogenase, EC 1.1.1.-, 1.1.1.1
   Choline + NAD+ => betaine aldehyde + H+ + NADH  (cytosol)
   Genes: Citrobacter_koseri_FDAARGOS_164__.RAST.CDS.2991

5. betaine-aldehyde dehydrogenase, EC 1.2.1.8
   betaine aldehyde + H2O + NAD+ => glycine betaine + 2 H+ + NADH  (cytosol)
   Genes: Citrobacter_koseri_FDAARGOS_164__.RAST.CDS.2992

6. betaine-aldehyde dehydrogenase, EC 1.2.1.8
   betaine aldehyde + H2O + NADP+ => glycine betaine + 2 H+ + NADPH  (cytosol)
   Genes: Citrobacter_koseri_FDAARGOS_164__.RAST.CDS.2992

7. homoserine dehydrogenase (NADH), EC 1.1.1.3
   L-homoserine + NAD+ <=> L-Aspartate 4-semialdehyde + H+ + NADH  (cytosol)
   Genes: Citrobacter_koseri_FDAARGOS_164__.RAST.CDS.1859 or Citrobacter_koseri_FDAARGOS_164__.RAST.CDS.2390

8. homoserine dehydrogenase (NADPH), EC 1.1.1.3
   L-homoserine + NADP+ <=> L-Aspartate 4-semialdehyde + H+ + NADPH  (cytosol)
   Genes: Citrobacter_koseri_FDAARGOS_164__.RAST.CDS.1859 or Citrobacter_koseri_FDAARGOS_164__.RAST.CDS.2390

9. homoserine kinase, EC 2.7.1.39
   ATP + L-homoserine => ADP + H+ + O-phosphonato-L-homoserine(2-)  (cytosol)
   Genes: Citrobacter_koseri_FDAARGOS_164__.RAST.CDS.2391

10. Threonine Synthase, EC 4.2.3.1
   H2O + O-phosphonato-L-homoserine(2-) => phosphate + L-threonine  (cytosol)
   Genes: Citrobacter_koseri_FDAARGOS_164__.RAST.CDS.2392

11. Threonine aldolase
   L-threonine => Acetaldehyde + Glycine  (cytosol)
   Genes: Citrobacter_koseri_FDAARGOS_164__.RAST.CDS.3341

12. glycine-cleavage complex, EC 1.4.4.2
   Glycine + H+ + Lipoylprotein => S-Aminomethyldihydrolipoylprotein + CO2  (cytosol)
   Genes: Citrobacter_koseri_FDAARGOS_164__.RAST.CDS.808

13. glycine cleavage complex, EC 2.1.2.10
   S-Aminomethyldihydrolipoylprotein + 5,6,7,8-Tetrahydrofolate => Dihydrolipolprotein + 5,10-Methylenetetrahydrofolate + Ammonium  (cytosol)
   Genes: Citrobacter_koseri_FDAARGOS_164__.RAST.CDS.810 and Citrobacter_koseri_FDAARGOS_164__.RAST.CDS.809

14. glycine-cleavage complex, EC 1.8.1.4
   Dihydrolipolprotein + NAD+ => H+ + Lipoylprotein + NADH  (cytosol)
   Genes: (Citrobacter_koseri_FDAARGOS_164__.RAST.CDS.2506 or Citrobacter_koseri_FDAARGOS_164__.RAST.CDS.3657) or (Citrobacter_koseri_FDAARGOS_164__.RAST.CDS.809 and Citrobacter_koseri_FDAARGOS_164__.RAST.CDS.808) or (unknown gene and Citrobacter_koseri_FDAARGOS_164__.RAST.CDS.809 and unknown gene)

15. Glycine Hydroxymethyltransferase, Reversible, EC 2.1.2.1
   L-serine + 5,6,7,8-Tetrahydrofolate <=> Glycine + H2O + 5,10-Methylenetetrahydrofolate  (cytosol)
   Genes: Citrobacter_koseri_FDAARGOS_164__.RAST.CDS.433

16. glycine C-acetyltransferase irreversible
   Acetyl-CoA + Glycine => L-2-amino-3-oxobutanoic acid + CoA  (cytosol)
   Genes: Citrobacter_koseri_FDAARGOS_164__.RAST.CDS.1540

17. L-threonine dehydrogenase, EC 1.1.1.103
   NAD+ + L-threonine => L-2-amino-3-oxobutanoic acid + H+ + NADH  (cytosol)
   Genes: Citrobacter_koseri_FDAARGOS_164__.RAST.CDS.1539

18. L-Threonine Deaminase, EC 4.3.1.19
   L-threonine => 2-Oxobutanoate + Ammonium  (cytosol)
   Genes: Citrobacter_koseri_FDAARGOS_164__.RAST.CDS.1055 or Citrobacter_koseri_FDAARGOS_164__.RAST.CDS.1699

19. 3-Phospho-D-glycerateNAD+ 2-oxidoreductase, EC 1.1.1.95
   3-Phospho-D-glycerate + NAD+ <=> 3-phosphonatooxypyruvate(3-) + H+ + NADH  (cytosol)
   Genes: Citrobacter_koseri_FDAARGOS_164__.RAST.CDS.817

20. Phosphoserine Transaminase, EC 2.6.1.52
   3-phosphonatooxypyruvate(3-) + L-glutamate => 2-Oxoglutarate + O-Phospho-L-serine  (cytosol)
   Genes: Citrobacter_koseri_FDAARGOS_164__.RAST.CDS.3391

21. Phosphoserine Phosphatase (L-Serine), EC 3.1.3.3
   H2O + O-Phospho-L-serine => phosphate + L-serine  (cytosol)
   Genes: Citrobacter_koseri_FDAARGOS_164__.RAST.CDS.2377 or Citrobacter_koseri_FDAARGOS_164__.RAST.CDS.4733

22. d_Serine deaminase, EC 4.3.1.18
   D-serine => Ammonium + Pyruvate  (cytosol)
   Genes: Citrobacter_koseri_FDAARGOS_164__.RAST.CDS.1618